External stimuli response > pathogen > defense mechanisms > defensin activities > defensin (PDF3)
Petunia axillaris, MapMan bin assignment (PLAZA 5.0)

Identifier: 26.9.3.2.3
Parent bin: External stimuli response > pathogen > defense mechanisms > defensin activities

Genes assigned to this bin (11):
Peaxi162Scf00175g00421, Peaxi162Scf00175g00422, Peaxi162Scf00175g00423, Peaxi162Scf00175g00424, Peaxi162Scf00175g00425, Peaxi162Scf00175g00426, Peaxi162Scf00175g00427, Peaxi162Scf00175g00436, Peaxi162Scf00175g00438, Peaxi162Scf00324g00025, Peaxi162Scf00739g00412
